Menaquinone biosynthesis in Probosciger aterrimus

Class: Quinol/quinone metabolism. Proteins placed by automatic annotation (unreviewed entries).

Member: 4-hydroxybenzoate polyprenyltransferase (EC 2.5.1.39). Genes: Ubiad1 (PROATE_R11262, A0A7K5FCN8)
  menadiol + (2E,6E,10E)-geranylgeranyl diphosphate = menaquinol-4 + diphosphate [RHEA:74083]
  all-trans-decaprenyl diphosphate + 4-hydroxybenzoate = 4-hydroxy-3-(all-trans-decaprenyl)benzoate + diphosphate [RHEA:44564]
